One subsystem of AGORA2 Dermacoccus nishinomiyaensis DSM 20448, a genome-scale metabolic model of Dermacoccus nishinomiyaensis DSM 20448, version 2.01: 121 reactions and 18 genes.

1. 1-tetradecanoyl-sn-glycerol 3-phosphate O-acyltransferase (n-C12:0), EC 2.3.1.51
   1-acyl-sn-glycerol 3-phosphate(2-) + Dodecanoyl-ACP (n-C12:0ACP) -> acyl carrier protein + 1,2-didodecanoyl-sn-glycerol 3-phosphate  (cytosol)
   Genes: g.244937.CDS.1485 or g.244937.CDS.956 or g.244937.CDS.969 or g.244937.CDS.1847

2. 2-methylbutanoyl-CoA[acyl-carrier-protein] transferase, EC 2.3.1.180
   2-methylbutanoyl-CoA(4-) + acyl carrier protein <-> 2-methylbutanoyl-ACP,2-methylbutyryl-ACP + CoA  (cytosol)
   Genes: g.244937.CDS.1793

3. 14-methyl-hexa-decanoyl-ACP[acyl-carrier-protein] transferase, EC 2.3.1.180
   14-methyl-hexa-decanoyl-ACP + CoA <-> acyl carrier protein + fa12coa,Anteiso-C17:0 CoA Anteisoheptadecanoyl-CoA  (cytosol)
   Genes: g.244937.CDS.1793

4. 12-methyl-tetra-decanoyl-ACP[acyl-carrier-protein] transferase, EC 2.3.1.180
   12-methyl-tetra-decanoyl-ACP + CoA <-> acyl carrier protein + fa4coa,Anteiso-C15:0 CoA Anteisopentadecanoyl-CoA  (cytosol)
   Genes: g.244937.CDS.1793

5. 2-methylpropionyl-CoA[acyl-carrier-protein] transferase, EC 2.3.1.180
   acyl carrier protein + isobutyryl-CoA(4-) <-> 2-methylpropionyl-ACP,isobutyryl-ACP + CoA  (cytosol)
   Genes: g.244937.CDS.1793

6. 14-methyl-pentadecanoyl-ACP[acyl-carrier-protein] transferase, EC 2.3.1.180
   14-methyl-pentadecanoyl-ACP + CoA <-> acyl carrier protein + fa6coa,Iso-C16:0 CoA Isohexadecanoyl-CoA  (cytosol)
   Genes: g.244937.CDS.1793

7. 15-methyl-hexa-decanoyl-ACP[acyl-carrier-protein] transferase, EC 2.3.1.180
   15-methyl-hexa-decanoyl-ACP + CoA <-> acyl carrier protein + fa11coa, Iso-C17:0 CoA Isoheptadecanoyl-CoA  (cytosol)
   Genes: g.244937.CDS.1793

8. 13-methyl-tetra-decanoyl-ACP[acyl-carrier-protein] transferase, EC 2.3.1.180
   13-methyl-tetra-decanoyl-ACP + CoA <-> acyl carrier protein + fa3coa,Iso-C15:0 CoA Isopentadecanoyl-CoA  (cytosol)
   Genes: g.244937.CDS.1793

9. 12-methyl-tridecanoyl-ACP[acyl-carrier-protein] transferase, EC 2.3.1.180
   12-methyl-tridecanoyl-ACP + CoA <-> acyl carrier protein + fa1coa,Iso-C14:0 CoA Isotetradecanoyl-CoA  (cytosol)
   Genes: g.244937.CDS.1793

10. 3-methylbutanoyl-CoA[acyl-carrier-protein] transferase, EC 2.3.1.180
   acyl carrier protein + Isovaleryl-CoA <-> 3-methylbutanoyl-ACP,isovaleryl-ACP + CoA  (cytosol)
   Genes: g.244937.CDS.1793

11. hexadecanoyl-ACP[acyl-carrier-protein] transferase, EC 2.3.1.180
   CoA + Palmitoyl-ACP (n-C16:0ACP) <-> acyl carrier protein + Palmitoyl-CoA (n-C16:0CoA)  (cytosol)
   Genes: g.244937.CDS.1793

12. stearyl-ACP[acyl-carrier-protein] transferase, EC 2.3.1.180
   CoA + Octadecanoyl-ACP (n-C18:0ACP) <-> acyl carrier protein + Stearoyl-CoA (n-C18:0CoA)  (cytosol)
   Genes: g.244937.CDS.1793

13. tetradecanoyl-ACP[acyl-carrier-protein] transferase, EC 2.3.1.180
   CoA + Myristoyl-ACP (n-C14:0ACP) <-> acyl carrier protein + Tetradecanoyl-CoA (n-C14:0CoA)  (cytosol)
   Genes: g.244937.CDS.1793

14. myristoyl-1-acylglycerol-3-phosphate O-acyltransferase, EC 2.3.1.51
   1-tetradecanoyl-sn-glycerol 3-phosphate + Tetradecanoyl-CoA (n-C14:0CoA) -> CoA + 1,2-ditetradecanoyl-sn-glycerol 3-phosphate  (cytosol)
   Genes: g.244937.CDS.1847 or g.244937.CDS.1485 or g.244937.CDS.956 or g.244937.CDS.969

15. CDP-diacylglycerol synthetase (n-C14:0), EC 2.7.7.41
   CTP + H+ + 1,2-ditetradecanoyl-sn-glycerol 3-phosphate -> CDP-1,2-ditetradecanoylglycerol + Diphosphate  (cytosol)
   Genes: g.244937.CDS.1830

16. Phosphatidylglycerol synthase (n-C14:0), EC 2.7.8.5
   CDP-1,2-ditetradecanoylglycerol + Glycerol 3-phosphate -> CMP + H+ + Phosphatidylglycerophosphate (ditetradecanoyl, n-C14:0)  (cytosol)
   Genes: g.244937.CDS.1054 or g.244937.CDS.1584 or g.244937.CDS.1343

17. stearoyl-1-acylglycerol-3-phosphate O-acyltransferase, EC 2.3.1.51
   1-octadecanoyl-sn-glycerol 3-phosphate + Stearoyl-CoA (n-C18:0CoA) -> CoA + 1,2-dioctadecanoyl-sn-glycerol 3-phosphate  (cytosol)
   Genes: g.244937.CDS.1485 or g.244937.CDS.956 or g.244937.CDS.969 or g.244937.CDS.1847

18. CDP-diacylglycerol synthetase (n-C18:0), EC 2.7.7.41
   CTP + H+ + 1,2-dioctadecanoyl-sn-glycerol 3-phosphate -> CDP-1,2-dioctadecanoylglycerol + Diphosphate  (cytosol)
   Genes: g.244937.CDS.1830

19. Phosphatidylglycerol synthase (n-C18:0), EC 2.7.8.5
   CDP-1,2-dioctadecanoylglycerol + Glycerol 3-phosphate -> CMP + H+ + Phosphatidylglycerophosphate (dioctadecanoyl, n-C18:0)  (cytosol)
   Genes: g.244937.CDS.1054 or g.244937.CDS.1584 or g.244937.CDS.1343

20. phosphatidylglycerol phosphate phosphatase (n-C18:0), EC 3.1.3.27
   H2O + Phosphatidylglycerophosphate (dioctadecanoyl, n-C18:0) -> Phosphatidylglycerol (dioctadecanoyl, n-C18:0) + phosphate  (cytosol)

21. stearoyl-cardiolipin synthase, EC 2.7.8.-
   2 Phosphatidylglycerol (dioctadecanoyl, n-C18:0) <-> cardiolipin (tetraoctadecanoyl, n-C18:0) + Glycerol  (cytosol)

22. anteisoheptadecanoyl-cardiolipin synthase, EC 2.7.8.-
   2 Phosphatidylglycerol (14-methyl-hexadecanoyl, anteiso-C17) <-> cardiolipin (14-methyl-hexadecanoyl, anteiso-C17) + Glycerol  (cytosol)

23. isoheptadecanoyl-cardiolipin synthase, EC 2.7.8.-
   2 Phosphatidylglycerol (15-methyl-hexadecanoyl, iso-C17) <-> cardiolipin (15-methyl-hexadecanoyl, iso-C17) + Glycerol  (cytosol)

24. Glycerol Kinase, EC 2.7.1.30
   ATP + Glycerol -> ADP + Glycerol 3-phosphate + H+  (cytosol)
   Genes: g.244937.CDS.868

25. glycerol-3-phosphate acyltransferase (C18:0), EC 2.3.1.15
   Glycerol 3-phosphate + Octadecanoyl-ACP (n-C18:0ACP) -> 1-octadecanoyl-sn-glycerol 3-phosphate + acyl carrier protein  (cytosol)

26. 1-octadecanoyl-sn-glycerol 3-phosphate O-acyltransferase (n-C18:0), EC 2.3.1.51
   1-octadecanoyl-sn-glycerol 3-phosphate + Octadecanoyl-ACP (n-C18:0ACP) -> acyl carrier protein + 1,2-dioctadecanoyl-sn-glycerol 3-phosphate  (cytosol)
   Genes: g.244937.CDS.1847 or g.244937.CDS.1485 or g.244937.CDS.956 or g.244937.CDS.969

27. Lysophospholipase L1 (2-acylglycerophosphotidate, n-C18:0), EC 3.1.1.5
   1-octadecanoyl-sn-glycerol 3-phosphate + H2O -> Glycerol 3-phosphate + H+ + octadecanoate (n-C18:0)  (cytosol)
   Genes: g.244937.CDS.2785

28. anteisoheptadecanoyl-glycerol-3-phosphate O-acyltransferase, EC 2.3.1.15
   fa12coa,Anteiso-C17:0 CoA Anteisoheptadecanoyl-CoA + Glycerol 3-phosphate -> 1-anteisoheptadecanoyl-sn-glycerol 3-phosphate (14-methyl-hexadecanoyl, anteiso-C17) + CoA  (cytosol)

29. anteisoheptadecanoyl-1-acylglycerol-3-phosphate O-acyltransferase, EC 2.3.1.51
   1-anteisoheptadecanoyl-sn-glycerol 3-phosphate (14-methyl-hexadecanoyl, anteiso-C17) + fa12coa,Anteiso-C17:0 CoA Anteisoheptadecanoyl-CoA -> CoA + 1,2-dianteisoheptadecanoyl-sn-glycerol 3-phosphate (14-methyl-hexadecanoyl, anteiso-C17)  (cytosol)
   Genes: g.244937.CDS.1847 or g.244937.CDS.1485 or g.244937.CDS.956 or g.244937.CDS.969

30. anteisoheptadecanoyl-phosphatidate cytidylyltransferase, EC 2.7.7.41
   CTP + H+ + 1,2-dianteisoheptadecanoyl-sn-glycerol 3-phosphate (14-methyl-hexadecanoyl, anteiso-C17) -> CDP-1,2-dianteisoheptadecanoylglycerol (14-methyl-hexadecanoyl, anteiso-C17) + Diphosphate  (cytosol)
   Genes: g.244937.CDS.1830

31. anteisoheptadecanoyl-CDPdiacylglycerolsn-glycerol-3-phosphate 3-phosphatidyltransferase, EC 2.7.8.5
   CDP-1,2-dianteisoheptadecanoylglycerol (14-methyl-hexadecanoyl, anteiso-C17) + Glycerol 3-phosphate -> CMP + H+ + Phosphatidylglycerophosphate (14-methyl-hexadecanoyl, anteiso-C17)  (cytosol)
   Genes: g.244937.CDS.1343 or g.244937.CDS.1584 or g.244937.CDS.1054

32. anteisoheptadecanoyl-Phosphatidylglycerophosphate phosphohydrolase, EC 3.1.3.27
   H2O + Phosphatidylglycerophosphate (14-methyl-hexadecanoyl, anteiso-C17) -> Phosphatidylglycerol (14-methyl-hexadecanoyl, anteiso-C17) + phosphate  (cytosol)

33. anteisoheptadecanoyl-CDPdiacylglycerol-serine O-phosphatidyltransferase, EC 2.7.8.8
   CDP-1,2-dianteisoheptadecanoylglycerol (14-methyl-hexadecanoyl, anteiso-C17) + L-serine -> CMP + H+ + Phosphatidylserine (14-methyl-hexadecanoyl, anteiso-C17)  (cytosol)

34. anteisoheptadecanoyl-phosphatidylserine decarboxylase, EC 4.1.1.65
   H+ + Phosphatidylserine (14-methyl-hexadecanoyl, anteiso-C17) -> CO2 + Phosphatidylethanolamine (14-methyl-hexadecanoyl, anteiso-C17)  (cytosol)

35. isoheptadecanoyl-glycerol-3-phosphate O-acyltransferase, EC 2.3.1.15
   Glycerol 3-phosphate + fa11coa, Iso-C17:0 CoA Isoheptadecanoyl-CoA -> 1-isoheptadecanoyl-sn-glycerol 3-phosphate (15-methyl-hexadecanoyl, iso-C17) + CoA  (cytosol)

36. isoheptadecanoyl-1-acylglycerol-3-phosphate O-acyltransferase, EC 2.3.1.51
   1-isoheptadecanoyl-sn-glycerol 3-phosphate (15-methyl-hexadecanoyl, iso-C17) + fa11coa, Iso-C17:0 CoA Isoheptadecanoyl-CoA -> CoA + 1,2-diisoheptadecanoyl-sn-glycerol 3-phosphate (15-methyl-hexadecanoyl, iso-C17)  (cytosol)
   Genes: g.244937.CDS.956 or g.244937.CDS.969 or g.244937.CDS.1485 or g.244937.CDS.1847

37. isoheptadecanoyl-phosphatidate cytidylyltransferase, EC 2.7.7.41
   CTP + H+ + 1,2-diisoheptadecanoyl-sn-glycerol 3-phosphate (15-methyl-hexadecanoyl, iso-C17) -> CDP-1,2-diisoheptadecanoylglycerol (15-methyl-hexadecanoyl, iso-C17) + Diphosphate  (cytosol)
   Genes: g.244937.CDS.1830

38. isoheptadecanoyl-CDPdiacylglycerolsn-glycerol-3-phosphate 3-phosphatidyltransferase, EC 2.7.8.5
   CDP-1,2-diisoheptadecanoylglycerol (15-methyl-hexadecanoyl, iso-C17) + Glycerol 3-phosphate -> CMP + H+ + Phosphatidylglycerophosphate (15-methyl-hexadecanoyl, iso-C17)  (cytosol)
   Genes: g.244937.CDS.1343 or g.244937.CDS.1054 or g.244937.CDS.1584

39. isoheptadecanoyl-Phosphatidylglycerophosphate phosphohydrolase, EC 3.1.3.27
   H2O + Phosphatidylglycerophosphate (15-methyl-hexadecanoyl, iso-C17) -> Phosphatidylglycerol (15-methyl-hexadecanoyl, iso-C17) + phosphate  (cytosol)

40. isoheptadecanoyl-CDPdiacylglycerol-serine O-phosphatidyltransferase, EC 2.7.8.8
   CDP-1,2-diisoheptadecanoylglycerol (15-methyl-hexadecanoyl, iso-C17) + L-serine -> CMP + H+ + Phosphatidylserine (15-methyl-hexadecanoyl, iso-C17)  (cytosol)

41. isoheptadecanoyl-phosphatidylserine decarboxylase, EC 4.1.1.65
   H+ + Phosphatidylserine (15-methyl-hexadecanoyl, iso-C17) -> CO2 + Phosphatidylethanolamine (15-methyl-hexadecanoyl, iso-C17)  (cytosol)

42. glycerol-3-phosphate cytidylyltransferase, EC 2.7.7.39
   CTP + Glycerol 3-phosphate + H+ -> CDPglycerol + Diphosphate  (cytosol)

43. Glycerol-3-Phosphate Dehydrogenase (NAD), EC 1.1.1.94
   Glycerol 3-phosphate + NAD+ <-> Dihydroxyacetone phosphate + H+ + NADH  (cytosol)
   Genes: g.244937.CDS.1649 or g.244937.CDS.1649

44. glycerol-3-phosphate dehydrogenase (NADP), EC 1.1.1.94
   Glycerol 3-phosphate + NADP+ -> Dihydroxyacetone phosphate + H+ + NADPH  (cytosol)
   Genes: g.244937.CDS.1649 or g.244937.CDS.1649

45. glycerol 3 phosphate dehydrogenase FAD irreversible
   FAD + Glycerol 3-phosphate -> Dihydroxyacetone phosphate + FADH2  (cytosol)
   Genes: g.244937.CDS.94 or g.244937.CDS.860

46. Phosphatidylglycerol synthase (n-C12:0), EC 2.7.8.5
   CDP-1,2-didodecanoylglycerol + Glycerol 3-phosphate -> CMP + H+ + Phosphatidylglycerophosphate (didodecanoyl, n-C12:0)  (cytosol)
   Genes: g.244937.CDS.1343 or g.244937.CDS.1584 or g.244937.CDS.1054

47. Phosphatidylglycerol synthase (n-C14:1), EC 2.7.8.5
   CDP-1,2-ditetradec-7-enoylglycerol + Glycerol 3-phosphate -> CMP + H+ + Phosphatidylglycerophosphate (ditetradec-7-enoyl, n-C14:1)  (cytosol)
   Genes: g.244937.CDS.1054 or g.244937.CDS.1584 or g.244937.CDS.1343

48. Phosphatidylglycerol synthase (n-C16:0), EC 2.7.8.5
   CDP-1,2-dihexadecanoylglycerol + Glycerol 3-phosphate -> CMP + H+ + Phosphatidylglycerophosphate (dihexadecanoyl, n-C16:0)  (cytosol)
   Genes: g.244937.CDS.1584 or g.244937.CDS.1054 or g.244937.CDS.1343

49. Phosphatidylglycerol synthase (n-C16:1), EC 2.7.8.5
   CDP-1,2-dihexadec-9-enoylglycerol + Glycerol 3-phosphate -> CMP + H+ + Phosphatidylglycerophosphate (dihexadec-9-enoyl, n-C16:1)  (cytosol)
   Genes: g.244937.CDS.1343 or g.244937.CDS.1054 or g.244937.CDS.1584

50. Phosphatidylglycerol synthase (n-C18:1), EC 2.7.8.5
   CDP-1,2-dioctadec-11-enoylglycerol + Glycerol 3-phosphate -> CMP + H+ + Phosphatidylglycerophosphate (dioctadec-11-enoyl, n-C18:1)  (cytosol)
   Genes: g.244937.CDS.1343 or g.244937.CDS.1584 or g.244937.CDS.1054

51. anteisopentadecanoyl-CDPdiacylglycerolsn-glycerol-3-phosphate 3-phosphatidyltransferase, EC 2.7.8.5
   CDP-1,2-dianteisopentadecanoylglycerol (12-methyl-tetradecanoyl, anteiso-C15) + Glycerol 3-phosphate -> CMP + H+ + Phosphatidylglycerophosphate (12-methyl-tetradecanoyl, anteiso-C15)  (cytosol)
   Genes: g.244937.CDS.1584 or g.244937.CDS.1054 or g.244937.CDS.1343

52. isotetradecanoyl-CDPdiacylglycerolsn-glycerol-3-phosphate 3-phosphatidyltransferase, EC 2.7.8.5
   CDP-1,2-diisotetradecanoylglycerol (12-methyl-tridecanoyl, iso-C14) + Glycerol 3-phosphate -> CMP + H+ + Phosphatidylglycerophosphate (12-methyltridecanoyl, iso-C14)  (cytosol)
   Genes: g.244937.CDS.1343 or g.244937.CDS.1054 or g.244937.CDS.1584

53. isopentadecanoyl-CDPdiacylglycerolsn-glycerol-3-phosphate 3-phosphatidyltransferase, EC 2.7.8.5
   CDP-1,2-diisopentadecanoylglycerol (13-methyl-tetradecanoyl, iso-C15) + Glycerol 3-phosphate -> CMP + H+ + Phosphatidylglycerophosphate (13-methyltetradecanoyl, iso-C15)  (cytosol)
   Genes: g.244937.CDS.1584 or g.244937.CDS.1054 or g.244937.CDS.1343

54. isohexadecanoyl-CDPdiacylglycerolsn-glycerol-3-phosphate 3-phosphatidyltransferase, EC 2.7.8.5
   CDP-1,2-diisohexadecanoylglycerol (14-methyl-pentadecanoyl, iso-C16) + Glycerol 3-phosphate -> CMP + H+ + Phosphatidylglycerophosphate (14-methylpentadecanoyl, iso-C16)  (cytosol)
   Genes: g.244937.CDS.1343 or g.244937.CDS.1054 or g.244937.CDS.1584

55. Phosphatidylserine syntase (n-C18:0), EC 2.7.8.8
   CDP-1,2-dioctadecanoylglycerol + L-serine -> CMP + H+ + phosphatidylserine (dioctadecanoyl, n-C18:0)  (cytosol)

56. Phosphatidylserine decarboxylase (n-C18:0), EC 4.1.1.65
   H+ + phosphatidylserine (dioctadecanoyl, n-C18:0) -> CO2 + phosphatidylethanolamine (dioctadecanoyl, n-C18:0)  (cytosol)

57. palmitoyl-1-acylglycerol-3-phosphate O-acyltransferase, EC 2.3.1.51
   1-hexadecanoyl-sn-glycerol 3-phosphate + Palmitoyl-CoA (n-C16:0CoA) -> CoA + 1,2-dihexadecanoyl-sn-glycerol 3-phosphate  (cytosol)
   Genes: g.244937.CDS.1847 or g.244937.CDS.956 or g.244937.CDS.969 or g.244937.CDS.1485

58. CDP-diacylglycerol synthetase (n-C16:0), EC 2.7.7.41
   CTP + H+ + 1,2-dihexadecanoyl-sn-glycerol 3-phosphate -> CDP-1,2-dihexadecanoylglycerol + Diphosphate  (cytosol)
   Genes: g.244937.CDS.1830

59. isotetradecanoyl-1-acylglycerol-3-phosphate O-acyltransferase, EC 2.3.1.51
   1-isotetradecanoyl-sn-glycerol 3-phosphate (12-methyl-tridecanoyl, iso-C14) + fa1coa,Iso-C14:0 CoA Isotetradecanoyl-CoA -> CoA + H+ + 1,2-diisotetradecanoyl-sn-glycerol 3-phosphate (12-methyl-tridecanoyl, iso-C14)  (cytosol)
   Genes: g.244937.CDS.1847 or g.244937.CDS.1485 or g.244937.CDS.969 or g.244937.CDS.956

60. isotetradecanoyl-phosphatidate cytidylyltransferase, EC 2.7.7.41
   CTP + H+ + 1,2-diisotetradecanoyl-sn-glycerol 3-phosphate (12-methyl-tridecanoyl, iso-C14) -> CDP-1,2-diisotetradecanoylglycerol (12-methyl-tridecanoyl, iso-C14) + Diphosphate  (cytosol)
   Genes: g.244937.CDS.1830

61. isopentadecanoyl-1-acylglycerol-3-phosphate O-acyltransferase, EC 2.3.1.51
   1-isopentadecanoyl-sn-glycerol 3-phosphate (13-methyl-tetradecanoyl, iso-C15) + fa3coa,Iso-C15:0 CoA Isopentadecanoyl-CoA -> CoA + H+ + 1,2-diisopentadecanoyl-sn-glycerol 3-phosphate (13-methyl-tetradecanoyl, iso-C15)  (cytosol)
   Genes: g.244937.CDS.1847 or g.244937.CDS.969 or g.244937.CDS.956 or g.244937.CDS.1485

62. isopentadecanoyl-phosphatidate cytidylyltransferase, EC 2.7.7.41
   CTP + H+ + 1,2-diisopentadecanoyl-sn-glycerol 3-phosphate (13-methyl-tetradecanoyl, iso-C15) -> CDP-1,2-diisopentadecanoylglycerol (13-methyl-tetradecanoyl, iso-C15) + Diphosphate  (cytosol)
   Genes: g.244937.CDS.1830

63. isohexadecanoyl-1-acylglycerol-3-phosphate O-acyltransferase, EC 2.3.1.51
   1-isohexadecanoyl-sn-glycerol 3-phosphate (14-methyl-pentadecanoyl, iso-C16) + fa6coa,Iso-C16:0 CoA Isohexadecanoyl-CoA -> CoA + H+ + 1,2-diisohexadecanoyl-sn-glycerol 3-phosphate (14-methyl-pentadecanoyl, iso-C16)  (cytosol)
   Genes: g.244937.CDS.969 or g.244937.CDS.956 or g.244937.CDS.1485 or g.244937.CDS.1847

64. isohexadecanoyl-phosphatidate cytidylyltransferase, EC 2.7.7.41
   CTP + H+ + 1,2-diisohexadecanoyl-sn-glycerol 3-phosphate (14-methyl-pentadecanoyl, iso-C16) -> CDP-1,2-diisohexadecanoylglycerol (14-methyl-pentadecanoyl, iso-C16) + Diphosphate  (cytosol)
   Genes: g.244937.CDS.1830

65. anteisopentadecanoyl-1-acylglycerol-3-phosphate O-acyltransferase, EC 2.3.1.51
   1-anteisopentadecanoyl-sn-glycerol 3-phosphate (12-methyl-tetradecanoyl, anteiso-C15) + fa4coa,Anteiso-C15:0 CoA Anteisopentadecanoyl-CoA -> CoA + H+ + 1,2-dianteisopentadecanoyl-sn-glycerol 3-phosphate (12-methyl-tetradecanoyl, anteiso-C15)  (cytosol)
   Genes: g.244937.CDS.1847 or g.244937.CDS.956 or g.244937.CDS.969 or g.244937.CDS.1485

66. anteisopentadecanoyl-phosphatidate cytidylyltransferase, EC 2.7.7.41
   CTP + H+ + 1,2-dianteisopentadecanoyl-sn-glycerol 3-phosphate (12-methyl-tetradecanoyl, anteiso-C15) -> CDP-1,2-dianteisopentadecanoylglycerol (12-methyl-tetradecanoyl, anteiso-C15) + Diphosphate  (cytosol)
   Genes: g.244937.CDS.1830

67. CDP-diacylglycerol synthetase (n-C12:0), EC 2.7.7.41
   CTP + H+ + 1,2-didodecanoyl-sn-glycerol 3-phosphate -> CDP-1,2-didodecanoylglycerol + Diphosphate  (cytosol)
   Genes: g.244937.CDS.1830

68. 1-tetradecanoyl-sn-glycerol 3-phosphate O-acyltransferase (n-C14:0), EC 2.3.1.51
   1-tetradecanoyl-sn-glycerol 3-phosphate + Myristoyl-ACP (n-C14:0ACP) -> acyl carrier protein + 1,2-ditetradecanoyl-sn-glycerol 3-phosphate  (cytosol)
   Genes: g.244937.CDS.1485 or g.244937.CDS.969 or g.244937.CDS.956 or g.244937.CDS.1847

69. 1-tetradec-7-enoyl-sn-glycerol 3-phosphate O-acyltransferase (n-C14:1), EC 2.3.1.51
   1-tetradec-7-enoyl-sn-glycerol 3-phosphate + cis-tetradec-7-enoyl-[acyl-carrier protein] (n-C14:1) -> acyl carrier protein + 1,2-ditetradec-7-enoyl-sn-glycerol 3-phosphate  (cytosol)
   Genes: g.244937.CDS.1847 or g.244937.CDS.956 or g.244937.CDS.969 or g.244937.CDS.1485

70. CDP-diacylglycerol synthetase (n-C14:1), EC 2.7.7.41
   CTP + H+ + 1,2-ditetradec-7-enoyl-sn-glycerol 3-phosphate -> CDP-1,2-ditetradec-7-enoylglycerol + Diphosphate  (cytosol)
   Genes: g.244937.CDS.1830

71. 1-hexadecanoyl-sn-glycerol 3-phosphate O-acyltransferase (n-C16:0), EC 2.3.1.51
   1-hexadecanoyl-sn-glycerol 3-phosphate + Palmitoyl-ACP (n-C16:0ACP) -> acyl carrier protein + 1,2-dihexadecanoyl-sn-glycerol 3-phosphate  (cytosol)
   Genes: g.244937.CDS.1847 or g.244937.CDS.1485 or g.244937.CDS.956 or g.244937.CDS.969

72. 1-hexadec-7-enoyl-sn-glycerol 3-phosphate O-acyltransferase (n-C16:1), EC 2.3.1.51
   1-hexadec-9-enoyl-sn-glycerol 3-phosphate + cis-hexadec-9-enoyl-[acyl-carrier protein] (n-C16:1) -> acyl carrier protein + 1,2-dihexadec-9-enoyl-sn-glycerol 3-phosphate  (cytosol)
   Genes: g.244937.CDS.1847 or g.244937.CDS.956 or g.244937.CDS.969 or g.244937.CDS.1485

73. CDP-diacylglycerol synthetase (n-C16:1), EC 2.7.7.41
   CTP + H+ + 1,2-dihexadec-9-enoyl-sn-glycerol 3-phosphate -> CDP-1,2-dihexadec-9-enoylglycerol + Diphosphate  (cytosol)
   Genes: g.244937.CDS.1830

74. 1-octadec-7-enoyl-sn-glycerol 3-phosphate O-acyltransferase (n-C18:1), EC 2.3.1.51
   1-octadec-11-enoyl-sn-glycerol 3-phosphate + cis-octadec-11-enoyl-[acyl-carrier protein] (n-C18:1) -> acyl carrier protein + 1,2-dioctadec-11-enoyl-sn-glycerol 3-phosphate  (cytosol)
   Genes: g.244937.CDS.1485 or g.244937.CDS.969 or g.244937.CDS.956 or g.244937.CDS.1847

75. CDP-diacylglycerol synthetase (n-C18:1), EC 2.7.7.41
   CTP + H+ + 1,2-dioctadec-11-enoyl-sn-glycerol 3-phosphate -> CDP-1,2-dioctadec-11-enoylglycerol + Diphosphate  (cytosol)
   Genes: g.244937.CDS.1830

76. apolipoprotein N acyl transferase, EC 2.3.1.-
   Acetyl-CoA + H2O + 2,3,4,5-Tetrahydrodipicolinate <-> N Acetyl L 2 amino 6 oxopimelate + CoA  (cytosol)
   Genes: g.244937.CDS.2757

77. Glycerophosphodiester Phosphodiesterase (Glycerophosphocholine), EC 3.1.4.2, 3.1.4.46
   sn-Glycero-3-phosphocholine + H2O -> Choline + Glycerol 3-phosphate + H+  (cytosol)
   Genes: g.244937.CDS.1158 or g.244937.CDS.334

78. Lysophospholipase L1 (2-acylglycerophosphotidate, n-C12:0), EC 3.1.1.5
   1-acyl-sn-glycerol 3-phosphate(2-) + H2O -> laurate + Glycerol 3-phosphate + H+  (cytosol)
   Genes: g.244937.CDS.2785

79. Lysophospholipase L1 (2-acylglycerophosphotidate, n-C14:0), EC 3.1.1.5
   1-tetradecanoyl-sn-glycerol 3-phosphate + H2O -> Glycerol 3-phosphate + H+ + tetradecanoate (n-C14:0)  (cytosol)
   Genes: g.244937.CDS.2785

80. Lysophospholipase L1 (2-acylglycerophosphotidate, n-C14:1), EC 3.1.1.5
   1-tetradec-7-enoyl-sn-glycerol 3-phosphate + H2O -> Glycerol 3-phosphate + H+ + tetradecenoate (n-C14:1)  (cytosol)
   Genes: g.244937.CDS.2785

81. Lysophospholipase L1 (2-acylglycerophosphotidate, n-C16:0), EC 3.1.1.5
   1-hexadecanoyl-sn-glycerol 3-phosphate + H2O -> Glycerol 3-phosphate + H+ + Hexadecanoate (n-C16:0)  (cytosol)
   Genes: g.244937.CDS.2785

82. Lysophospholipase L1 (2-acylglycerophosphotidate, n-C16:1), EC 3.1.1.5
   1-hexadec-9-enoyl-sn-glycerol 3-phosphate + H2O -> Glycerol 3-phosphate + H+ + Hexadecenoate (n-C16:1)  (cytosol)
   Genes: g.244937.CDS.2785

83. Lysophospholipase L1 (2-acylglycerophosphotidate, n-C18:1), EC 3.1.1.5
   1-octadec-11-enoyl-sn-glycerol 3-phosphate + H2O -> Glycerol 3-phosphate + H+ + octadecenoate (n-C18:1)  (cytosol)
   Genes: g.244937.CDS.2785

84. Lysophospholipase L1 (2-acylglycerophosphoethanolamine, n-C12:0), EC 3.1.1.5
   1-Acyl-sn-glycero-3-phosphoethanolamine (n-C12:0) + H2O -> laurate + sn-Glycero-3-phosphoethanolamine + H+  (cytosol)
   Genes: g.244937.CDS.2785

85. Glycerophosphodiester phosphodiesterase (Glycerophosphoethanolamine), EC 3.1.4.46
   sn-Glycero-3-phosphoethanolamine + H2O -> Ethanolamine + Glycerol 3-phosphate + H+  (cytosol)
   Genes: g.244937.CDS.1158 or g.244937.CDS.334

86. Lysophospholipase L1 (2-acylglycerophosphoethanolamine, n-C14:0), EC 3.1.1.5
   1-Acyl-sn-glycero-3-phosphoethanolamine (n-C14:0) + H2O -> sn-Glycero-3-phosphoethanolamine + H+ + tetradecanoate (n-C14:0)  (cytosol)
   Genes: g.244937.CDS.2785

87. Lysophospholipase L1 (2-acylglycerophosphoethanolamine, n-C14:1), EC 3.1.1.5
   1-Acyl-sn-glycero-3-phosphoethanolamine (n-C14:1) + H2O -> sn-Glycero-3-phosphoethanolamine + H+ + tetradecenoate (n-C14:1)  (cytosol)
   Genes: g.244937.CDS.2785

88. Lysophospholipase L1 (2-acylglycerophosphoethanolamine, n-C16:0), EC 3.1.1.5
   1-Acyl-sn-glycero-3-phosphoethanolamine (n-C16:0) + H2O -> sn-Glycero-3-phosphoethanolamine + H+ + Hexadecanoate (n-C16:0)  (cytosol)
   Genes: g.244937.CDS.2785

89. Lysophospholipase L1 (2-acylglycerophosphoethanolamine, n-C16:1), EC 3.1.1.5
   1-Acyl-sn-glycero-3-phosphoethanolamine (n-C16:1) + H2O -> sn-Glycero-3-phosphoethanolamine + H+ + Hexadecenoate (n-C16:1)  (cytosol)
   Genes: g.244937.CDS.2785

90. Lysophospholipase L1 (2-acylglycerophosphoethanolamine, n-C18:0), EC 3.1.1.5
   1-Acyl-sn-glycero-3-phosphoethanolamine (n-C18:0) + H2O -> sn-Glycero-3-phosphoethanolamine + H+ + octadecanoate (n-C18:0)  (cytosol)
   Genes: g.244937.CDS.2785

91. Lysophospholipase L1 (2-acylglycerophosphoethanolamine, n-C18:1), EC 3.1.1.5
   1-Acyl-sn-glycero-3-phosphoethanolamine (n-C18:1) + H2O -> sn-Glycero-3-phosphoethanolamine + H+ + octadecenoate (n-C18:1)  (cytosol)
   Genes: g.244937.CDS.2785

92. Lysophospholipase L1 (2-acylglycerophosphoglycerol, n-C12:0), EC 3.1.1.5
   1-Acyl-sn-glycero-3-phosphoglycerol (n-C12:0) + H2O -> laurate + Glycerophosphoglycerol + H+  (cytosol)
   Genes: g.244937.CDS.2785

93. Glycerophosphodiester phosphodiesterase (Glycerophosphoglycerol), EC 3.1.4.46
   Glycerophosphoglycerol + H2O -> Glycerol 3-phosphate + Glycerol + H+  (cytosol)
   Genes: g.244937.CDS.334 or g.244937.CDS.1158

94. Lysophospholipase L1 (2-acylglycerophosphoglycerol, n-C14:0), EC 3.1.1.5
   1-Acyl-sn-glycero-3-phosphoglycerol (n-C14:0) + H2O -> Glycerophosphoglycerol + H+ + tetradecanoate (n-C14:0)  (cytosol)
   Genes: g.244937.CDS.2785

95. Lysophospholipase L1 (2-acylglycerophosphoglycerol, n-C14:1), EC 3.1.1.5
   1-Acyl-sn-glycero-3-phosphoglycerol (n-C14:1) + H2O -> Glycerophosphoglycerol + H+ + tetradecenoate (n-C14:1)  (cytosol)
   Genes: g.244937.CDS.2785

96. Lysophospholipase L1 (2-acylglycerophosphoglycerol, n-C16:0), EC 3.1.1.5
   1-Acyl-sn-glycero-3-phosphoglycerol (n-C16:0) + H2O -> Glycerophosphoglycerol + H+ + Hexadecanoate (n-C16:0)  (cytosol)
   Genes: g.244937.CDS.2785

97. Lysophospholipase L1 (2-acylglycerophosphoglycerol, n-C16:1), EC 3.1.1.5
   1-Acyl-sn-glycero-3-phosphoglycerol (n-C16:1) + H2O -> Glycerophosphoglycerol + H+ + Hexadecenoate (n-C16:1)  (cytosol)
   Genes: g.244937.CDS.2785

98. Lysophospholipase L1 (2-acylglycerophosphoglycerol, n-C18:0), EC 3.1.1.5
   1-Acyl-sn-glycero-3-phosphoglycerol (n-C18:0) + H2O -> Glycerophosphoglycerol + H+ + octadecanoate (n-C18:0)  (cytosol)
   Genes: g.244937.CDS.2785

99. Lysophospholipase L1 (2-acylglycerophosphoglycerol, n-C18:1), EC 3.1.1.5
   1-Acyl-sn-glycero-3-phosphoglycerol (n-C18:1) + H2O -> Glycerophosphoglycerol + H+ + octadecenoate (n-C18:1)  (cytosol)
   Genes: g.244937.CDS.2785

100. Lysophospholipase L2 (2-acylglycerophosphotidate, n-C12:0), EC 3.1.1.5
   2-dodecanoyl-sn-glycerol 3-phosphate + H2O -> laurate + Glycerol 3-phosphate + 2 H+  (cytosol)
   Genes: g.244937.CDS.2785

101. Lysophospholipase L2 (2-acylglycerophosphotidate, n-C14:0), EC 3.1.1.5
   2-tetradecanoyl-sn-glycerol 3-phosphate + H2O -> Glycerol 3-phosphate + 2 H+ + tetradecanoate (n-C14:0)  (cytosol)
   Genes: g.244937.CDS.2785

102. Lysophospholipase L2 (2-acylglycerophosphotidate, n-C14:1), EC 3.1.1.5
   2-tetradec-7-enoyl-sn-glycerol 3-phosphate + H2O -> Glycerol 3-phosphate + 2 H+ + tetradecenoate (n-C14:1)  (cytosol)
   Genes: g.244937.CDS.2785

103. Lysophospholipase L2 (2-acylglycerophosphotidate, n-C16:0), EC 3.1.1.5
   2-hexadecanoyl-sn-glycerol 3-phosphate + H2O -> Glycerol 3-phosphate + 2 H+ + Hexadecanoate (n-C16:0)  (cytosol)
   Genes: g.244937.CDS.2785

104. Lysophospholipase L2 (2-acylglycerophosphotidate, n-C16:1), EC 3.1.1.5
   2-hexadec-9-enoyl-sn-glycerol 3-phosphate + H2O -> Glycerol 3-phosphate + 2 H+ + Hexadecenoate (n-C16:1)  (cytosol)
   Genes: g.244937.CDS.2785

105. Lysophospholipase L2 (2-acylglycerophosphotidate, n-C18:0), EC 3.1.1.5
   2-octadecanoyl-sn-glycerol 3-phosphate + H2O -> Glycerol 3-phosphate + 2 H+ + octadecanoate (n-C18:0)  (cytosol)
   Genes: g.244937.CDS.2785

106. Lysophospholipase L2 (2-acylglycerophosphotidate, n-C18:1), EC 3.1.1.5
   2-octadec-11-enoyl-sn-glycerol 3-phosphate + H2O -> Glycerol 3-phosphate + 2 H+ + octadecenoate (n-C18:1)  (cytosol)
   Genes: g.244937.CDS.2785

107. Lysophospholipase L2 (2-acylglycerophosphoethanolamine, n-C12:0), EC 3.1.1.5
   2-Acyl-sn-glycero-3-phosphoethanolamine (n-C12:0) + H2O -> laurate + sn-Glycero-3-phosphoethanolamine + H+  (cytosol)
   Genes: g.244937.CDS.2785

108. Lysophospholipase L2 (2-acylglycerophosphoethanolamine, n-C14:0), EC 3.1.1.5
   2-Acyl-sn-glycero-3-phosphoethanolamine (n-C14:0) + H2O -> sn-Glycero-3-phosphoethanolamine + H+ + tetradecanoate (n-C14:0)  (cytosol)
   Genes: g.244937.CDS.2785

109. Lysophospholipase L2 (2-acylglycerophosphoethanolamine, n-C14:1), EC 3.1.1.5
   2-Acyl-sn-glycero-3-phosphoethanolamine (n-C14:1) + H2O -> sn-Glycero-3-phosphoethanolamine + H+ + tetradecenoate (n-C14:1)  (cytosol)
   Genes: g.244937.CDS.2785

110. Lysophospholipase L2 (2-acylglycerophosphoethanolamine, n-C16:0), EC 3.1.1.5
   2-Acyl-sn-glycero-3-phosphoethanolamine (n-C16:0) + H2O -> sn-Glycero-3-phosphoethanolamine + H+ + Hexadecanoate (n-C16:0)  (cytosol)
   Genes: g.244937.CDS.2785

111. Lysophospholipase L2 (2-acylglycerophosphoethanolamine, n-C16:1), EC 3.1.1.5
   2-Acyl-sn-glycero-3-phosphoethanolamine (n-C16:1) + H2O -> sn-Glycero-3-phosphoethanolamine + H+ + Hexadecenoate (n-C16:1)  (cytosol)
   Genes: g.244937.CDS.2785

112. Lysophospholipase L2 (2-acylglycerophosphoethanolamine, n-C18:0), EC 3.1.1.5
   2-Acyl-sn-glycero-3-phosphoethanolamine (n-C18:0) + H2O -> sn-Glycero-3-phosphoethanolamine + H+ + octadecanoate (n-C18:0)  (cytosol)
   Genes: g.244937.CDS.2785

113. Lysophospholipase L2 (2-acylglycerophosphoethanolamine, n-C18:1), EC 3.1.1.5
   2-Acyl-sn-glycero-3-phosphoethanolamine (n-C18:1) + H2O -> sn-Glycero-3-phosphoethanolamine + H+ + octadecenoate (n-C18:1)  (cytosol)
   Genes: g.244937.CDS.2785

114. Lysophospholipase L2 (2-acylglycerophosphoglycerol, n-C12:0), EC 3.1.1.5
   2-Acyl-sn-glycero-3-phosphoglycerol (n-C12:0) + H2O -> laurate + Glycerophosphoglycerol + H+  (cytosol)
   Genes: g.244937.CDS.2785

115. Lysophospholipase L2 (2-acylglycerophosphoglycerol, n-C14:0), EC 3.1.1.5
   2-Acyl-sn-glycero-3-phosphoglycerol (n-C14:0) + H2O -> Glycerophosphoglycerol + H+ + tetradecanoate (n-C14:0)  (cytosol)
   Genes: g.244937.CDS.2785

116. Lysophospholipase L2 (2-acylglycerophosphoglycerol, n-C14:1), EC 3.1.1.5
   2-Acyl-sn-glycero-3-phosphoglycerol (n-C14:1) + H2O -> Glycerophosphoglycerol + H+ + tetradecenoate (n-C14:1)  (cytosol)
   Genes: g.244937.CDS.2785

117. Lysophospholipase L2 (2-acylglycerophosphoglycerol, n-C16:0), EC 3.1.1.5
   2-Acyl-sn-glycero-3-phosphoglycerol (n-C16:0) + H2O -> Glycerophosphoglycerol + H+ + Hexadecanoate (n-C16:0)  (cytosol)
   Genes: g.244937.CDS.2785

118. Lysophospholipase L2 (2-acylglycerophosphoglycerol, n-C16:1), EC 3.1.1.5
   2-Acyl-sn-glycero-3-phosphoglycerol (n-C16:1) + H2O -> Glycerophosphoglycerol + H+ + Hexadecenoate (n-C16:1)  (cytosol)
   Genes: g.244937.CDS.2785

119. Lysophospholipase L2 (2-acylglycerophosphoglycerol, n-C18:0), EC 3.1.1.5
   2-Acyl-sn-glycero-3-phosphoglycerol (n-C18:0) + H2O -> Glycerophosphoglycerol + H+ + octadecanoate (n-C18:0)  (cytosol)
   Genes: g.244937.CDS.2785

120. Lysophospholipase L2 (2-acylglycerophosphoglycerol, n-C18:1), EC 3.1.1.5
   2-Acyl-sn-glycero-3-phosphoglycerol (n-C18:1) + H2O -> Glycerophosphoglycerol + H+ + octadecenoate (n-C18:1)  (cytosol)
   Genes: g.244937.CDS.2785

121. Phosphoethanolamine Cytidyltransferase, EC 2.7.7.14
   CTP + O-phosphonatoethanaminium(1-) + H+ -> CDP-ethanolamine(1-) + Diphosphate  (cytosol)
   Genes: g.244937.CDS.1114

Subsystem: Glycerophospholipid metabolism